Pathway: Sulfur relay system - Thermococcus profundus
KEGG pathway tprf04122
Organism: Thermococcus profundus (Prokaryotes > Archaea > Methanobacteriota > Thermococcus)
Projected from a reference pathway through KEGG orthologs, so not all of it need apply to this organism.
Class: Genetic Information Processing > Folding, sorting and degradation

Ubiquitin and ubiquitin-like proteins (Ubls) are signalling messengers that control many cellular functions, such as cell proliferation, apoptosis, and DNA repair. It is suggested that Ub-protein modification evolved from prokaryotic sulfurtransfer systems. Molybdenum cofactor (Moco) and thiamin are sulfur-containing cofactors whose biosynthesis includes a key sulfur transfer step that uses unique sulfur carrier proteins, MoaD and ThiS. Ubiquitin, MoaD, and ThiS are all structurally related proteins whose C-termini are activated through adenylation by homologous E1-like enzymes. s2T biosynthesis may share similar chemistry with Moco and thiamin synthesis. In Saccharomyces cerevisiae, Urm1 and Uba4 function as part of a ubl protein conjugation system, though they have sequence homology to bacterial sulfur-transfer enzymes and the ability to function in sulfur transfer.

## Interactions and regulation (reference wiring, genes placed by orthology)
A3L09_01185 [moaD]/A3L09_03025 [moaD] binds A3L09_01010 [moeB].
A3L09_01185 [moaD]/A3L09_03025 [moaD] activates A3L09_01000 [MOCS2B].

## Genes
A3L09_01000: molybdenum cofactor biosynthesis protein MoaE [K03635; EC 2.8.1.12]
A3L09_02145: cyclic pyranopterin phosphate synthase [K03639; EC 4.1.99.22]
A3L09_01185: molybdopterin synthase sulfur carrier subunit [K03636]
A3L09_03025: molybdopterin synthase sulfur carrier subunit [K03636]
A3L09_01010: adenylyltransferase [K21029; EC 2.7.7.80]
A3L09_07015: molybdenum cofactor biosynthesis protein MoaC [K03637; EC 4.6.1.17]
A3L09_05775: molybdenum cofactor biosynthesis protein [K03638; EC 2.7.7.75]
A3L09_04655: thiamine biosynthesis protein ThiI [K03151; EC 2.8.1.4]
A3L09_04665: hypothetical protein [K03151; EC 2.8.1.4]
A3L09_08725: thiamine biosynthesis protein ThiS [K03154]
